Pathway: Glutathione metabolism - Oceanicoccus sagamiensis
KEGG pathway osg00480
Organism: Oceanicoccus sagamiensis (Prokaryotes > Bacteria > other Gammaproteobacteria > Oceanicoccus)
Genes are placed on KEGG's reference pathway by orthology. The organism may not use every step.
Class: Metabolism > Metabolism of other amino acids

Glutathione biosynthesis, glutamate => glutathione (module M00118, complete in this genome):
1. L-Glutamate => gamma-L-Glutamyl-L-cysteine. ATP + L-Glutamate + L-Cysteine <=> ADP + Orthophosphate + gamma-L-Glutamyl-L-cysteine (R00894, EC 6.3.2.2). Catalysed by glutamate---cysteine ligase: BST96_05675.
2. gamma-L-Glutamyl-L-cysteine => Glutathione. ATP + gamma-L-Glutamyl-L-cysteine + Glycine <=> ADP + Orthophosphate + Glutathione (R00497, EC 6.3.2.3). Catalysed by glutathione synthase: BST96_06085.

Further reactions:
- 5-Oxoproline => L-Glutamate. ATP + 5-Oxoproline + 2 H2O <=> ADP + Orthophosphate + L-Glutamate (R00251, EC 3.5.2.9). Catalysed by 5-oxoprolinase (ATP-hydrolysing) subunit A: BST96_01260.
- NADPH + Glutathione disulfide => NADP+ + Glutathione. 2 Glutathione + NADP+ <=> Glutathione disulfide + NADPH + H+ (R00115, EC 1.8.1.7). Catalysed by glutathione reductase (NADPH): BST96_20085.
- Glutathione => Glutathione disulfide. Hydrogen peroxide + 2 Glutathione <=> Glutathione disulfide + 2 H2O (R00274, EC 1.11.1.9). Catalysed by glutathione peroxidase: BST96_11140, BST96_13665.
- Glutathione => Cys-Gly + L-Glutamate. Glutathione + H2O <=> Cys-Gly + L-Glutamate (R00494, EC 3.4.19.13). Catalysed by gamma-glutamyltranspeptidase / glutathione hydrolase: BST96_11060.
- Cys-Gly => Glycine + L-Cysteine. Cys-Gly + H2O <=> L-Cysteine + Glycine (R00899, EC 3.4.11.1, 3.4.11.2). Catalysed by leucyl aminopeptidase: BST96_06360, BST96_15405; aminopeptidase N: BST96_18675.
- Glutathione + L-Amino acid => (5-L-Glutamyl)-L-amino acid + Cys-Gly. Glutathione + L-Amino acid <=> Cys-Gly + (5-L-Glutamyl)-L-amino acid (R01262, EC 2.3.2.2). Catalysed by gamma-glutamyltranspeptidase / glutathione hydrolase: BST96_11060.
- RX + Glutathione => R-S-Glutathione. RX + Glutathione <=> Halide + R-S-Glutathione (R03522, EC 2.5.1.18). Catalysed by glutathione S-transferase: BST96_00475, BST96_03675, BST96_04245, BST96_06405, BST96_07490, BST96_08215, BST96_11080, BST96_16765, BST96_17225, BST96_19545.
- R-S-Glutathione => R-S-Cysteinylglycine + L-Glutamate. R-S-Glutathione + H2O <=> R-S-Cysteinylglycine + L-Glutamate (R03916, EC 2.3.2.2). Catalysed by gamma-glutamyltranspeptidase / glutathione hydrolase: BST96_11060.
- R-S-Cysteinylglycine => S-Substituted L-cysteine + Glycine. R-S-Cysteinylglycine + H2O <=> S-Substituted L-cysteine + Glycine (R04951, EC 3.4.11.1, 3.4.11.2). Catalysed by leucyl aminopeptidase: BST96_06360, BST96_15405; aminopeptidase N: BST96_18675.
- Glutathione => Glutathione disulfide. 2 Glutathione + ROOH <=> Glutathione disulfide + H2O + ROH (R12578, EC 1.11.1.27). Catalysed by glutaredoxin/glutathione-dependent peroxiredoxin: BST96_05550.
- NADP+ => NADPH. Isocitrate + NADP+ <=> 2-Oxoglutarate + CO2 + NADPH + H+ (R00267, EC 1.1.1.42). Catalysed by isocitrate dehydrogenase: BST96_17745, BST96_17750.
- NADP+ => NADPH. beta-D-Glucose 6-phosphate + NADP+ <=> D-Glucono-1,5-lactone 6-phosphate + NADPH + H+ (R02736, EC 1.1.1.363, 1.1.1.49). Catalysed by glucose-6-phosphate 1-dehydrogenase: BST96_13870.

Modules complete in this genome:
- Glutathione biosynthesis, glutamate => glutathione (M00118)
